MapMan bin: Protein homeostasis > autophagy > phagophore expansion > membrane shuttling > ATG9-2-18 membrane-recruiting complex > component ATG18
Species: Cardamine hirsuta
Database: MapMan bin assignment (PLAZA 5.0)
Identifier: 19.3.3.5.1.3
Parent bin: Protein homeostasis > autophagy > phagophore expansion > membrane shuttling > ATG9-2-18 membrane-recruiting complex

Genes assigned to this bin (8):
CARHR002760, CARHR055840, CARHR135920, CARHR166570, CARHR173040, CARHR208110, CARHR238400, CARHR268040
